Organism: Ruminococcus albus 7 DSM 20455, genome GCF_000179635.2 (Clostridia); 3 of 14 orthologous groups of one pathway present.

- GlnS, Glutamyl-tRNA synthetase (COG0008; EC 6.1.1.17): RUMAL_RS18735 (WP_013483666.1, 552 aa)
  tRNA(Glu) + L-glutamate + ATP = L-glutamyl-tRNA(Glu) + AMP + diphosphate
- HemN, Coproporphyrinogen III oxidase, SAM-dependent (COG0635; EC 1.3.98.3): RUMAL_RS08505 (WP_013498335.1, 489 aa), RUMAL_RS20245 (WP_013483944.1, 372 aa)
  coproporphyrinogen III + 2 S-adenosyl-L-methionine = protoporphyrinogen IX + 2 5'-deoxyadenosine + 2 L-methionine + 2 CO2
- FldA, Protoporphyrinogen IX dehydrogenase (menaquionone) (COG0716; EC 1.3.5.3): RUMAL_RS04050 (WP_013497505.1, 229 aa), RUMAL_RS04100 (WP_013497515.1, 242 aa), RUMAL_RS04120 (WP_013497519.1, 168 aa), RUMAL_RS06700 (WP_013498006.1, 134 aa), RUMAL_RS07900 (WP_013498214.1, 154 aa), RUMAL_RS10875 (WP_013498793.1, 163 aa), RUMAL_RS18955 (WP_272868117.1, 82 aa)
  protoporphyrinogen IX + 3 a quinone = protoporphyrin IX + 3 a quinol
Not found in this genome: HemA (COG0373), HemL (COG0001), HemB (COG0113), HemC (COG0181), HemD (COG1587), HemE (COG0407), HemF (COG0408), HemY (COG1232), HemJ (COG1981), HemH (COG0276), CysG2 (COG1648)

Pathway or system: Heme biosynthesis.
